Nitrate reduction (assimilation) in Streptomyces botrytidirepellens

Class: Nitrogen metabolism. Proteins placed by automatic annotation (unreviewed entries).

Member: assimilatory sulfite reductase (ferredoxin) (EC 1.8.7.1). Genes: EEJ42_10945 (A0A3M8WL15)
  hydrogen sulfide + 6 oxidized [2Fe-2S]-[ferredoxin] + 3 H2O = sulfite + 6 reduced [2Fe-2S]-[ferredoxin] + 7 H(+) [RHEA:23132]
